Pathway: Alanine, aspartate and glutamate metabolism - Melitaea cinxia (Glanville fritillary)
KEGG pathway mcix00250
Organism: Melitaea cinxia (Glanville fritillary) (Eukaryotes > Animals > Insects > Lepidoptera)
Projected from a reference pathway through KEGG orthologs, so not all of it need apply to this organism.
Class: Metabolism > Amino acid metabolism

## GABA (gamma-Aminobutyrate) shunt (module M00027, complete in this genome)
1) L-Glutamate => 4-Aminobutanoate. L-Glutamate <=> 4-Aminobutanoate + CO2 (R00261, EC 4.1.1.15). Catalysed by glutamate decarboxylase: 123663885, Gad1 (123667926).
2) 4-Aminobutanoate <=> Succinate semialdehyde. 4-Aminobutanoate + 2-Oxoglutarate <=> Succinate semialdehyde + L-Glutamate (R01648, EC 2.6.1.19). Catalysed by 4-aminobutyrate aminotransferase / (S)-3-amino-2-methylpropionate transaminase: Gabat (123653551).
3) Succinate semialdehyde => Succinate. Succinate semialdehyde + NAD+ + H2O <=> Succinate + NADH + H+ (R00713, EC 1.2.1.24). Catalysed by succinate-semialdehyde dehydrogenase: Ssadh (123658740).

## Further reactions
- L-Glutamate <=> Ammonia + 2-Oxoglutarate. L-Glutamate + NAD+ + H2O <=> 2-Oxoglutarate + Ammonia + NADH + H+ (R00243, EC 1.4.1.3). Catalysed by glutamate dehydrogenase (NAD(P)+): Gdh (123657930).
- L-Glutamine + 2-Oxoglutarate => L-Glutamate. 2 L-Glutamate + NAD+ <=> L-Glutamine + 2-Oxoglutarate + NADH + H+ (R00093, EC 1.4.1.14). Catalysed by glutamate synthase (NADH): 123654185.
- L-Glutamate <=> Ammonia + 2-Oxoglutarate. L-Glutamate + NADP+ + H2O <=> 2-Oxoglutarate + Ammonia + NADPH + H+ (R00248, EC 1.4.1.3). Catalysed by glutamate dehydrogenase (NAD(P)+): Gdh.
- L-Glutamate => L-Glutamine. ATP + L-Glutamate + Ammonia <=> ADP + Orthophosphate + L-Glutamine (R00253, EC 6.3.1.2). Catalysed by glutamine synthetase: 123653399, 123653693, 123654667, 123669002.
- L-Glutamine => Ammonia + L-Glutamate. L-Glutamine + H2O <=> L-Glutamate + Ammonia (R00256, EC 3.5.1.2, 6.3.5.5). Catalysed by glutaminase: GLS (123657040); carbamoyl-phosphate synthase / aspartate carbamoyltransferase / dihydroorotase: rudimentary (123653566).
- L-Glutamine => Carbamoyl phosphate. 2 ATP + L-Glutamine + HCO3- + H2O <=> 2 ADP + Orthophosphate + L-Glutamate + Carbamoyl phosphate (R00575, EC 6.3.5.5). Catalysed by carbamoyl-phosphate synthase / aspartate carbamoyltransferase / dihydroorotase: rudimentary.
- 2-Oxoglutaramate => 2-Oxoglutarate. 2-Oxoglutaramate + H2O <=> 2-Oxoglutarate + Ammonia (R00269, EC 3.5.1.3). Catalysed by omega-amidase: 123658934, 123659009.
- L-Glutamine => D-Glucosamine 6-phosphate. L-Glutamine + D-Fructose 6-phosphate <=> L-Glutamate + D-Glucosamine 6-phosphate (R00768, EC 2.6.1.16). Catalysed by glutamine---fructose-6-phosphate transaminase (isomerizing): 123664071.
- L-Glutamine => 5-Phosphoribosylamine. 5-Phosphoribosylamine + Diphosphate + L-Glutamate <=> L-Glutamine + 5-Phospho-alpha-D-ribose 1-diphosphate + H2O (R01072, EC 2.4.2.14). Catalysed by amidophosphoribosyltransferase: 123666247.
- (S)-1-Pyrroline-5-carboxylate <=> L-Glutamate. (S)-1-Pyrroline-5-carboxylate + NAD+ + 2 H2O <=> L-Glutamate + NADH + H+ (R00707, EC 1.2.1.88). Catalysed by 1-pyrroline-5-carboxylate dehydrogenase: P5CDh1 (123666721).
- (S)-1-Pyrroline-5-carboxylate <=> L-Glutamate. (S)-1-Pyrroline-5-carboxylate + NADP+ + 2 H2O <=> L-Glutamate + NADPH + H+ (R00708, EC 1.2.1.88). Catalysed by 1-pyrroline-5-carboxylate dehydrogenase: P5CDh1.
- L-Alanine <=> Pyruvate. L-Alanine + 2-Oxoglutarate <=> Pyruvate + L-Glutamate (R00258, EC 2.6.1.2). Catalysed by alanine transaminase: 123659864.
- L-Alanine => Pyruvate. L-Alanine + Glyoxylate <=> Pyruvate + Glycine (R00369, EC 2.6.1.44). Catalysed by alanine-glyoxylate transaminase / (R)-3-amino-2-methylpropionate-pyruvate transaminase: 123659963; alanine-glyoxylate transaminase / serine-glyoxylate transaminase / serine-pyruvate transaminase: Agxt (123656668).
- 2-Oxosuccinamate => Oxaloacetate. 2-Oxosuccinamate + H2O <=> Oxaloacetate + Ammonia (R00348, EC 3.5.1.3). Catalysed by omega-amidase: 123658934, 123659009.
- L-Aspartate <=> Oxaloacetate. L-Aspartate + 2-Oxoglutarate <=> Oxaloacetate + L-Glutamate (R00355, EC 2.6.1.1). Catalysed by aspartate aminotransferase, cytoplasmic: Got1 (123663091); aspartate aminotransferase, mitochondrial: Got2 (123669540).
- D-Aspartate => Oxaloacetate. D-Aspartate + H2O + Oxygen <=> Oxaloacetate + Ammonia + Hydrogen peroxide (R00359, EC 1.4.3.1). Catalysed by D-aspartate oxidase: Daao1 (123657918).
- L-Asparagine => L-Aspartate. L-Asparagine + H2O <=> L-Aspartate + Ammonia (R00485, EC 3.5.1.1). Catalysed by L-asparaginase / beta-aspartyl-peptidase: 123656959.
- L-Aspartate <=> L-Asparagine. ATP + L-Aspartate + L-Glutamine + H2O <=> AMP + Diphosphate + L-Asparagine + L-Glutamate (R00578, EC 6.3.5.4). Catalysed by asparagine synthase (glutamine-hydrolysing): AsnS (123658398), 123658427.
- L-Aspartate => N6-(1,2-Dicarboxyethyl)-AMP. GTP + IMP + L-Aspartate <=> GDP + Orthophosphate + N6-(1,2-Dicarboxyethyl)-AMP (R01135, EC 6.3.4.4). Catalysed by adenylosuccinate synthase: Adss (123662028).
- N6-(1,2-Dicarboxyethyl)-AMP => Fumarate. N6-(1,2-Dicarboxyethyl)-AMP <=> Fumarate + AMP (R01083, EC 4.3.2.2). Catalysed by adenylosuccinate lyase: Adsl (123657510).
- L-Aspartate => N-Carbamoyl-L-aspartate. Carbamoyl phosphate + L-Aspartate <=> Orthophosphate + N-Carbamoyl-L-aspartate (R01397, EC 2.1.3.2). Catalysed by carbamoyl-phosphate synthase / aspartate carbamoyltransferase / dihydroorotase: rudimentary.
- L-Aspartate => N-(L-Arginino)succinate. ATP + L-Citrulline + L-Aspartate <=> AMP + Diphosphate + N-(L-Arginino)succinate (R01954, EC 6.3.4.5). Catalysed by argininosuccinate synthase: Ass (123660985).
- N-(L-Arginino)succinate => Fumarate. N-(L-Arginino)succinate <=> Fumarate + L-Arginine (R01086, EC 4.3.2.1). Catalysed by argininosuccinate lyase: Argl (123653572).

## Modules complete in this genome
- GABA (gamma-Aminobutyrate) shunt (M00027)
